Ubiquinone biosynthesis in Pandoraea horticolens

Class: Cofactor biosynthesis. Proteins placed by automatic annotation (unreviewed entries).

Member: chorismate lyase (EC 4.1.3.40). Genes: ubiC_1 (PHO31112_00949, A0A5E4SQL1)
  chorismate = 4-hydroxybenzoate + pyruvate [RHEA:16505]
Member: 4-hydroxybenzoate polyprenyltransferase (EC 2.5.1.39). Genes: ubiA (PHO31112_01391, A0A5E4THN3)
  all-trans-octaprenyl diphosphate + 4-hydroxybenzoate = 4-hydroxy-3-(all-trans-octaprenyl)benzoate + diphosphate [RHEA:27782]
Member: 2-methoxy-6-polyprenyl-1,4-benzoquinol methylase (EC 2.1.1.201); demethylmenaquinone methyltransferase (EC 2.1.1.163). Genes: ubiE (PHO31112_02091, A0A5E4UPC3)
  a 2-methoxy-6-(all-trans-polyprenyl)benzene-1,4-diol + S-adenosyl-L-methionine = a 5-methoxy-2-methyl-3-(all-trans-polyprenyl)benzene-1,4-diol + S-adenosyl-L-homocysteine + H(+) [RHEA:28286]
  a 2-demethylmenaquinol + S-adenosyl-L-methionine = a menaquinol + S-adenosyl-L-homocysteine + H(+) [RHEA:42640]
Member: 4-hydroxy-3-polyprenylbenzoate decarboxylase (EC 4.1.1.98). Genes: ubiD (PHO31112_00678, A0A5E4SB78)
  a 4-hydroxy-3-(all-trans-polyprenyl)benzoate + H(+) = a 2-(all-trans-polyprenyl)phenol + CO2 [RHEA:41680]
Member: 3-demethylubiquinol 3-O-methyltransferase (EC 2.1.1.64); 2-polyprenyl-6-hydroxyphenol methylase (EC 2.1.1.222). Genes: ubiG (PHO31112_00866, A0A5E4SN89)
  a 3-demethylubiquinol + S-adenosyl-L-methionine = a ubiquinol + S-adenosyl-L-homocysteine + H(+) [RHEA:44380]
  a 3-(all-trans-polyprenyl)benzene-1,2-diol + S-adenosyl-L-methionine = a 2-methoxy-6-(all-trans-polyprenyl)phenol + S-adenosyl-L-homocysteine + H(+) [RHEA:31411]
Member: 3-demethoxyubiquinol 3-hydroxylase (EC 1.14.99.60). Genes: coq7 (PHO31112_01716, A0A5E4TYX0)
  a 5-methoxy-2-methyl-3-(all-trans-polyprenyl)benzene-1,4-diol + AH2 + O2 = a 3-demethylubiquinol + A + H2O [RHEA:50908]
Other members. Genes: ubiK (PHO31112_00132, A0A5E4RG30), PHO31112_01809 (A0A5E4U6W9), ubiB (PHO31112_02088, A0A5E4UM57), ubiJ (PHO31112_02089, A0A5E4UP96), ubiI (PHO31112_02895, A0A5E4VY03)
